Monobactam biosynthesis - Paracidovorax citrulli
KEGG pathway aav00261
Organism: Paracidovorax citrulli (Prokaryotes > Bacteria > Betaproteobacteria > Paracidovorax)
Projected from a reference pathway through KEGG orthologs, so not all of it need apply to this organism.
Class: Metabolism > Biosynthesis of other secondary metabolites

Reactions
  L-4-Hydroxyphenylglycine + L-Arginine + L-Serine => Nocardicin G. 5 ATP + 3 L-4-Hydroxyphenylglycine + L-Arginine + L-Serine + H2O <=> 5 AMP + 5 Diphosphate + Nocardicin G + L-4-Hydroxyphenylglycyl-L-arginine (R10880). Catalysed by MbtH protein: Aave_3736, Aave_4660.
  L-Aspartate => 4-Phospho-L-aspartate. ATP + L-Aspartate <=> ADP + 4-Phospho-L-aspartate (R00480, EC 2.7.2.4). Catalysed by aspartate kinase: Aave_2324.
  Sulfate => Adenylyl sulfate. ATP + Sulfate <=> Diphosphate + Adenylyl sulfate (R00529, EC 2.7.7.4). Catalysed by sulfate adenylyltransferase subunit 1: Aave_3056; sulfate adenylyltransferase subunit 2: Aave_3055.
  Pyruvate + L-Aspartate 4-semialdehyde => (2S,4S)-4-Hydroxy-2,3,4,5-tetrahydrodipicolinate. L-Aspartate 4-semialdehyde + Pyruvate <=> (2S,4S)-4-Hydroxy-2,3,4,5-tetrahydrodipicolinate + H2O (R10147, EC 4.3.3.7). Catalysed by 4-hydroxy-tetrahydrodipicolinate synthase: Aave_1243, Aave_1337, Aave_1393.
  (2S,4S)-4-Hydroxy-2,3,4,5-tetrahydrodipicolinate => 2,3,4,5-Tetrahydrodipicolinate. 2,3,4,5-Tetrahydrodipicolinate + NAD+ + H2O <=> (2S,4S)-4-Hydroxy-2,3,4,5-tetrahydrodipicolinate + NADH + H+ (R04198, EC 1.17.1.8). Catalysed by 4-hydroxy-tetrahydrodipicolinate reductase: Aave_4553.
  (2S,4S)-4-Hydroxy-2,3,4,5-tetrahydrodipicolinate => 2,3,4,5-Tetrahydrodipicolinate. 2,3,4,5-Tetrahydrodipicolinate + NADP+ + H2O <=> (2S,4S)-4-Hydroxy-2,3,4,5-tetrahydrodipicolinate + NADPH + H+ (R04199, EC 1.17.1.8). Catalysed by 4-hydroxy-tetrahydrodipicolinate reductase: Aave_4553.

Other genes on the map
  Aave_1219: aspartate semialdehyde dehydrogenase [K00133; EC 1.2.1.11]
